Pathway: Phosphotransferase system (PTS) - Leptospira noguchii
KEGG pathway lno02060
Organism: Leptospira noguchii (Prokaryotes > Bacteria > Spirochaetota > Leptospira)
Projected from a reference pathway through KEGG orthologs, so not all of it need apply to this organism.
Class: Environmental Information Processing > Membrane transport

Interactions and regulation (reference wiring, genes placed by orthology)
* Key: -> activation, -| inhibition, => induced expression, =| repressed expression, --- binding, -+- dissociation, ..> indirect effect, -/- lost interaction, ... state change.
* ptsP -> MAL08_10315 [ptsH] (phosphorylation)

Genes
* ptsP (MAL08_09895): phosphoenolpyruvate--protein phosphotransferase [K08483; EC 2.7.3.9]
* MAL08_10315: HPr family phosphocarrier protein [K02784]
